Organism: Metabacillus harenarius. Proteins placed by automatic annotation (unreviewed entries).

Sub-pathway: 4-methyl-5-(2-phosphoethyl)-thiazole from 5-(2-hydroxyethyl)-4-methylthiazole
Step 1 of 1: hydroxyethylthiazole kinase (EC 2.7.1.50). Genes: thiM (A9C19_13760, A0A1L3MTU2)
  5-(2-hydroxyethyl)-4-methylthiazole + ATP = 4-methyl-5-(2-phosphooxyethyl)-thiazole + ADP + H(+) [RHEA:24212]

Sub-pathway: thiamine phosphate from 4-amino-2-methyl-5-diphosphomethylpyrimidine and 4-methyl-5-(2-phosphoethyl)-thiazole
Step 1 of 1: thiamine phosphate synthase (EC 2.5.1.3). Genes: thiE (A9C19_14745, A0A1L3MU89)
  2-[(2R,5Z)-2-carboxy-4-methylthiazol-5(2H)-ylidene]ethyl phosphate + 4-amino-2-methyl-5-(diphosphooxymethyl)pyrimidine + 2 H(+) = thiamine phosphate + CO2 + diphosphate [RHEA:47844]
  2-(2-carboxy-4-methylthiazol-5-yl)ethyl phosphate + 4-amino-2-methyl-5-(diphosphooxymethyl)pyrimidine + 2 H(+) = thiamine phosphate + CO2 + diphosphate [RHEA:47848]
  4-methyl-5-(2-phosphooxyethyl)-thiazole + 4-amino-2-methyl-5-(diphosphooxymethyl)pyrimidine + H(+) = thiamine phosphate + diphosphate [RHEA:22328]

Sub-pathway: thiamine diphosphate from thiamine phosphate
Step 1 of 1: thiamine-phosphate kinase (EC 2.7.4.16). Genes: thiL (A9C19_18515, A0A1L3MW55)
  thiamine phosphate + ATP = thiamine diphosphate + ADP [RHEA:15913]

Not placed at a step:
Member: glycine oxidase (EC 1.4.3.19). Genes: A9C19_14770 (A0A1L3MU86)
  glycine + O2 + H2O = glyoxylate + H2O2 + NH4(+) [RHEA:11532]
Member: tRNA uracil 4-sulfurtransferase (EC 2.8.1.4). Genes: thiI (A9C19_04580, A0A1L3MP41)
  [ThiI sulfur-carrier protein]-S-sulfanyl-L-cysteine + a uridine in tRNA + 2 reduced [2Fe-2S]-[ferredoxin] + ATP + H(+) = [ThiI sulfur-carrier protein]-L-cysteine + a 4-thiouridine in tRNA + 2 oxidized [2Fe-2S]-[ferredoxin] + AMP + diphosphate [RHEA:24176]
  [ThiS sulfur-carrier protein]-C-terminal Gly-Gly-AMP + S-sulfanyl-L-cysteinyl-[cysteine desulfurase] + AH2 = [ThiS sulfur-carrier protein]-C-terminal-Gly-aminoethanethioate + L-cysteinyl-[cysteine desulfurase] + A + AMP + 2 H(+) [RHEA:43340]
Member: phosphomethylpyrimidine synthase (EC 4.1.99.17). Genes: thiC (A9C19_12940, A0A1L3MXT5)
  5-amino-1-(5-phospho-beta-D-ribosyl)imidazole + S-adenosyl-L-methionine = 4-amino-2-methyl-5-(phosphooxymethyl)pyrimidine + CO + 5'-deoxyadenosine + formate + L-methionine + 3 H(+) [RHEA:24840]
Member: thiazole synthase (EC 2.8.1.10). Genes: thiG (A9C19_14760, A0A1L3MU80)
  [ThiS sulfur-carrier protein]-C-terminal-Gly-aminoethanethioate + 2-iminoacetate + 1-deoxy-D-xylulose 5-phosphate = [ThiS sulfur-carrier protein]-C-terminal Gly-Gly + 2-[(2R,5Z)-2-carboxy-4-methylthiazol-5(2H)-ylidene]ethyl phosphate + 2 H2O + H(+) [RHEA:26297]
Member: aminopyrimidine aminohydrolase (EC 3.5.99.2). Genes: A9C19_13095 (A0A1L3MTE6)
  4-amino-5-aminomethyl-2-methylpyrimidine + H2O = 4-amino-5-hydroxymethyl-2-methylpyrimidine + NH4(+) [RHEA:31799]
  thiamine + H2O = 5-(2-hydroxyethyl)-4-methylthiazole + 4-amino-5-hydroxymethyl-2-methylpyrimidine + H(+) [RHEA:17509]

Pathway: thiamine diphosphate biosynthesis (cofactor biosynthesis) in Metabacillus harenarius.
